EMBL GEMs Nocardioides alpinus CGMCC 1 10697: genome-scale metabolic model of Nocardioides alpinus CGMCC 1 10697
Built automatically with CarveMe from the RefSeq genome (Machado et al. 2018, PMID 30192979).

The model has 1426 reactions, 1041 metabolites and 814 genes. Metabolites by compartment: cytosol 767, extracellular space 138, periplasm 136.
The model file names no subsystems; reactions are grouped by the subsystem or pathway that their identifiers have in BiGG, VMH, KEGG or MetaCyc, so a group may be only a fragment of its pathway.

Subsystems (reactions, genes):
- Exchange and demand reactions: 140, 0
- Cofactor and Prosthetic Group Biosynthesis: 119, 107
- Transport, Inner Membrane: 110, 53
- Glycerophospholipid metabolism: 97, 20
- Cell Envelope Biosynthesis: 95, 34
- Nucleotide Salvage Pathway: 79, 55
- Alternate Carbon Metabolism: 76, 77
- Transport: 64, 57
- Membrane Lipid Metabolism: 51, 30
- Transport, Outer Membrane Porin: 32, 0
- Arginine and proline metabolism: 30, 31
- Transport, extracellular: 28, 16
- Purine and Pyrimidine Biosynthesis: 22, 26
- Glycolysis / Gluconeogenesis: 22, 34
- Reactions with no subsystem: 21, 14
- Tyrosine, Tryptophan, and Phenylalanine Metabolism: 21, 20
- Valine, leucine, and isoleucine metabolism: 20, 18
- Oxidative Phosphorylation: 18, 30
- Inorganic Ion Transport and Metabolism: 18, 13
- Histidine metabolism: 17, 16
- Threonine and Lysine Metabolism: 14, 21
- Folate Metabolism: 14, 16
- Methionine Metabolism: 13, 14
- Citric Acid Cycle: 11, 14
- Transport, Outer Membrane: 10, 0
- Membrane Metabolism: 10, 1
- Cysteine Metabolism: 9, 16
- Fatty Acid Metabolism: 9, 7
- Glycine and Serine Metabolism: 9, 10
- Pentose phosphate pathway: 9, 9
- PHAs Metabolism: 8, 1
- Pyruvate metabolism: 8, 10
- Aromatic Compounds Degradation, B Ketoadipate pathway: 7, 9
- Carbohydrates and related molecules: 7, 3
- Phosphate and sulfur: 7, 1
- 4 hydroxyphenylacetate catabolism: 6, 2
- Tyrosine metabolism: 6, 3
- Lysine metabolism: 6, 6
- Amino acids and related molecules: 6, 3
- Lipids: 5, 5
- Amino Acid Metabolism: 5, 7
- Alanine and Aspartate Metabolism: 5, 6
- Polyprenyl Metabolism: 5, 2
- Valine, leucine and isoleucine degradation: 5, 2
- Pentose and glucuronate interconversions: 4, 3
- Nucleotide Metabolism: 4, 4
- TCA cycle: 4, 6
- Redox Metabolism: 4, 6
- Nitrogen metabolism: 4, 3
- Methylglyoxal Metabolism: 4, 6
- Pyrimidine metabolism: 4, 3
- Central Metabolism: 4, 8
- Glutamate metabolism: 4, 6
- Anaplerotic Reactions: 4, 6
- Fatty Acid Degradation: 3, 9
- Vitamins and Cofactor Biosynthesis: 3, 3
- Propanoate metabolism: 3, 11
- Butanoate metabolism: 3, 1
- Murein Recycling: 3, 2
- Other Amino Acid Metabolism: 3, 5
- Membrane bioenergetics: 3, 1
- Fatty acid activation: 3, 6
- Energy Metabolism: 3, 3
- Sulfur metabolism: 3, 3
- Galactose metabolism: 3, 1
- Glutathione metabolism: 3, 4
- Glycine, serine, alanine, and threonine metabolism: 3, 5
- Murein Biosynthesis: 3, 5
- NAD Metabolism: 3, 2
- Nucleotides: 2, 3
- Purine synthesis: 2, 1
- Glycerolipid metabolism: 2, 3
- Purine metabolism: 2, 2
- Glycine, serine and threonine metabolism: 2, 2
- cyanophycin metabolism: 2, 2
- Secondary transporters: 2, 0
- Folate biosynthesis: 2, 2
- Riboflavin metabolism: 2, 2
- Glyoxylate and dicarboxylate metabolism: 2, 3
- Sugar Metabolism: 2, 2
- Biomass and maintenance functions: 2, 3
- Gluconeogenesis: 2, 3
- Respiration: 2, 2
- Fructose and mannose metabolism: 2, 2
- Cofactor Metabolism: 2, 2
- Aromatic Compound degradation: 2, 1
- Benzoate degradation: 1, 2
- Aminosugars metabolism: 1, 1
- Carbohydrate Metabolism: 1, 0
- Pyruvate Met: 1, 1
- IMP Biosynthesis: 1, 2
- Ubiquinone Biosynthesis: 1, 1
- Alternate Carbon and Nitrogen source, Amines and Polyamines Metabolism: 1, 1
- UTP/CTP de novo Synthesis: 1, 1
- Phenylacetyl-CoA pathway: 1, 5
- Fatty acid synthesis: 1, 0
- Methane metabolism: 1, 2
- Respiratory chain: 1, 2
- One carbon pool by folate: 1, 2
- Glyoxylate Metabolism: 1, 1
- Terpenoid backbone biosynthesis: 1, 1
- Laminarine Metabolism: 1, 1
- Starch and sucrose metabolism: 1, 2
- Photosynthesis: 1, 1
- Inositol phosphate metabolism: 1, 2
- 1 2 Propanediol Catabolism: 1, 1
- Inositol Metabolism: 1, 1
- Nicotinate and nicotinamide metabolism: 1, 1
- Channel-type facilitator: 1, 1
- Other: 1, 0
- Photorespiration/Glyoxylate Degredation: 1, 0
- Phenylalanine metabolism: 1, 5
- CoA Biosynthesis: 1, 1
- Vitamin B6 metabolism: 1, 1
- Pyridoxine Metabolism: 1, 1
- Oxidoreduction of electron transfer metabolites: 1, 1
- Cofactor and Prosthetic Group Metabolism: 1, 2
- Tryptophan metabolism: 1, 2
- Aminosugar metabolism: 1, 2

Biomass reaction Biomass reaction: 0.000215957 10-Formyltetrahydrofolate + 0.497466 L-Alanine + 0.000215957 S-Adenosyl-L-methionine + 0.286451 L-Arginine + 0.233442 L-Asparagine + 0.233442 L-Aspartate + 52.4155 ATP + 0.00504062 Calcium + 0.00504062 Chloride + 0.000557809 Coenzyme A + 9.68419e-05 Co2+ + 0.129292 CTP + 0.000686609 Cu2+ + 0.0886878 L-Cysteine + 0.0253397 DATP + 0.0261638 DCTP + 0.0261638 DGTP + 0.0253397 DTTP + 0.000215957 Flavin adenine dinucleotide oxidized + 0.00650293 Fe2+ + 0.00756142 Fe3+ + 0.254849 L-Glutamine + 0.254849 L-Glutamate + 0.59329 Glycine + 0.208303 GTP + 47.0666 H2O + 0.0917461 L-Histidine + 0.281354 L-Isoleucine + 0.189029 Potassium + 0.436303 L-Leucine + 0.332324 L-Lysine + 0.148832 L-Methionine + 0.00840103 Magnesium + 0.000215957 5,10-Methylenetetrahydrofolate + 0.000669178 Mn2+ + 9.68419e-05 Menaquinol 8 + 0.00177318 Nicotinamide adenine dinucleotide + 0.000432883 Nicotinamide adenine dinucleotide phosphate + 0.179414 L-Phenylalanine + 0.214074 L-Proline + 0.000215957 Pyridoxal 5'-phosphate + 0.000215957 Riboflavin + 0.208977 L-Serine + 0.004201 Sulfate + 0.000215957 5,6,7,8-Tetrahydrofolate + 0.000215957 Thiamine diphosphate + 0.245675 L-Threonine + 0.0550478 L-Tryptophan + 0.133541 L-Tyrosine + 0.0968419 Undecaprenyl-diphospho-N-acetylmuramoyl-(N-acetylglucosamine)-L-ala-D-glu-meso-2,6-diaminopimeloyl-D-ala-D-ala + 0.139553 UTP + 0.409798 L-Valine + 0.000330231 Zinc => 52.2462 ADP + 52.2462 H+ + 52.242 Phosphate + 0.749462 Diphosphate